Phenylalanine biosynthesis I

Organism: Solanum lycopersicum
Source: Plant Reactome R-SLY-1119389; GO: obsolete L-phenylalanine biosynthetic process from chorismate via phenylpyruvate (GO:0033585)

Inferred computationally, by protein orthology, from the curated rice pathway; names of forms and residue numbers follow that pathway's proteins.

Part of: Amino acid biosynthesis

Steps in order:

(1) chorismate mutase
Equation: CRSM [plastid stroma] => prephenate [cytosol]
Enzyme or catalyst: chorismate mutase [cytosol], chorismate mutase activity (EC 5.4.99.5)
Where:
  CRSM = chorismic acid
  prephenate = prephenic acid
  chorismate mutase = any of Solyc11g017240.2, LOC101243843
Next: step 2

(2) prephenate dehydratase
Equation: prephenate => phenylpyruvate + H2O + CO2
Takes place in: cytosol
Enzyme or catalyst: prephenate dehydratase, prephenate dehydratase activity (EC 4.2.1.51)
Where:
  phenylpyruvate = keto-phenylpyruvic acid
  prephenate dehydratase = any of LOC101251350, LOC101251252
Next: step 3

(3) aromatic amino acid transferase
Equation: phenylpyruvate + L-Glu => L-Phe + 2OG
Takes place in: cytosol
Enzyme or catalyst: Homologues of aminotransferase / tyrosine transaminase, aromatic-amino-acid:2-oxoglutarate transaminase activity (EC 2.6.1.57)
Where:
  L-Glu = L-glutamate(1-)
  L-Phe = L-phenylalanine zwitterion
  2OG = 2-oxoglutarate(2-)
  Homologues of aminotransferase / tyrosine transaminase = any of LOC101252470, LOC101266674, LOC101249935, LOC101250231, LOC101264863, Solyc12g096240.2
Leads on, in another pathway, to: Conversion of cytosolic phenylpyruvate into phenylacetaldehyde (in Phenylalanine degradation III); Phenylalanine ammonia-lyase (in Phenylpropanoid biosynthesis, initial reactions)

Members (10): LOC101243843, LOC101249935, LOC101250231, LOC101251252, LOC101251350, LOC101252470, LOC101264863, LOC101266674, Solyc11g017240.2, Solyc12g096240.2